EMBL GEMs Flavobacterium rivuli WB 3 3 2 DSM 21788: Valine, leucine, and isoleucine metabolism
Organism: Flavobacterium rivuli WB 3 3 2 DSM 21788
20 reactions and 16 genes.
The model file names no subsystems; reactions are grouped by the subsystem or pathway that their identifiers have in BiGG, VMH, KEGG or MetaCyc, so a group may be only a fragment of its pathway.

1. 3-hydroxyisobutyryl-CoA hydrolase, EC 3.1.2.4
   H2O + (S)-3-Hydroxyisobutyryl-CoA => CoA + H+ + 3-Hydroxy-2-methylpropanoate  (cytosol)

2. Acetolactate synthase, EC 2.2.1.6
   H+ + 2 Pyruvate => (S)-2-Acetolactate + CO2  (cytosol)
   Genes: WP_020212648.1 and WP_035642085.1

3. Ketol-acid reductoisomerase (2,3-dihydroxy-3-methylbutanoate), EC 1.1.1.86
   (R)-2,3-Dihydroxy-3-methylbutanoate + NADP+ <=> (S)-2-Acetolactate + H+ + NADPH  (cytosol)

4. Acyl CoA dehydrogenase  isobutyryl CoA, EC 1.3.99.2
   O2 + 2 Isobutyryl-CoA => 2 H2O + 2 2-Methylprop-2-enoyl-CoA  (cytosol)
   Genes: WP_020211983.1 or WP_026299934.1

5. Dihydroxy-acid dehydratase (2,3-dihydroxy-3-methylbutanoate), EC 4.2.1.9
   (R)-2,3-Dihydroxy-3-methylbutanoate => 3-Methyl-2-oxobutanoate + H2O  (cytosol)
   Genes: WP_020212647.1

6. 2-isopropylmalate synthase, EC 2.3.3.13
   3-Methyl-2-oxobutanoate + Acetyl-CoA + H2O => 3-Carboxy-3-hydroxy-4-methylpentanoate + CoA + H+  (cytosol)
   Genes: WP_081621373.1

7. 2-isopropylmalate hydratase, EC 4.2.1.33
   2-Isopropylmaleate + H2O <=> 3-Carboxy-3-hydroxy-4-methylpentanoate  (cytosol)
   Genes: WP_020215011.1 or (WP_020215010.1 and WP_020215011.1)

8. Valine dehydrogenase, EC 1.4.1.23, 1.4.1.9
   H2O + NAD+ + L-Valine <=> 3-Methyl-2-oxobutanoate + H+ + NADH + Ammonium  (cytosol)
   Genes: WP_020211594.1

9. Valine transaminase, EC 2.6.1.6
   2-Oxoglutarate + L-Valine <=> 3-Methyl-2-oxobutanoate + L-Glutamate  (cytosol)
   Genes: WP_020212646.1 or WP_020212826.1 or WP_020214631.1 or WP_020215008.1

10. Isoleucine transaminase, EC 2.6.1.42
   2-Oxoglutarate + L-Isoleucine <=> (S)-3-Methyl-2-oxopentanoate + L-Glutamate  (cytosol)
   Genes: WP_020212646.1 or WP_020212826.1 or WP_020214631.1 or WP_020215008.1

11. Leucine transaminase, EC 2.6.1.67
   2-Oxoglutarate + L-Leucine <=> 4-Methyl-2-oxopentanoate + L-Glutamate  (cytosol)
   Genes: WP_020212826.1 or WP_020214631.1

12. Leucine transaminase (irreversible), EC 2.6.1.67
   4-Methyl-2-oxopentanoate + L-Glutamate => 2-Oxoglutarate + L-Leucine  (cytosol)
   Genes: WP_020212646.1 or WP_020215008.1

13. L leucine dehydrogenase, EC 1.4.1.9
   H2O + L-Leucine + NAD+ <=> 4-Methyl-2-oxopentanoate + H+ + NADH + Ammonium  (cytosol)
   Genes: WP_020211594.1

14. 3-isopropylmalate dehydrogenase, EC 1.1.1.85
   3-Carboxy-2-hydroxy-4-methylpentanoate + NAD+ => 3-Carboxy-4-methyl-2-oxopentanoate + H+ + NADH  (cytosol)
   Genes: WP_020215009.1

15. 2-Oxo-4-methyl-3-carboxypentanoate decarboxylation, EC 1.1.1.85
   3-Carboxy-4-methyl-2-oxopentanoate + H+ => 4-Methyl-2-oxopentanoate + CO2  (cytosol)
   Genes: none (spontaneous)

16. 3-isopropylmalate dehydratase, EC 4.2.1.33
   3-Carboxy-2-hydroxy-4-methylpentanoate <=> 2-Isopropylmaleate + H2O  (cytosol)
   Genes: WP_020215011.1 or (WP_020215010.1 and WP_020215011.1)

17. L-threonine deaminase, EC 4.3.1.19
   L-Threonine => 2-Oxobutanoate + Ammonium  (cytosol)
   Genes: WP_020211779.1 or WP_020212652.1

18. 2-aceto-2-hydroxybutanoate synthase, EC 2.2.1.6
   2-Oxobutanoate + H+ + Pyruvate => (S)-2-Aceto-2-hydroxybutanoate + CO2  (cytosol)
   Genes: WP_020212648.1 and WP_035642085.1

19. Ketol-acid reductoisomerase (2-Acetolactate), EC 1.1.1.86
   (S)-2-Aceto-2-hydroxybutanoate + H+ + NADPH <=> (R)-2,3-Dihydroxy-3-methylpentanoate + NADP+  (cytosol)

20. Dihydroxy-acid dehydratase (2,3-dihydroxy-3-methylpentanoate), EC 4.2.1.9
   (R)-2,3-Dihydroxy-3-methylpentanoate => (S)-3-Methyl-2-oxopentanoate + H2O  (cytosol)
   Genes: WP_020212647.1

Genes: WP_020212648.1, WP_035642085.1, WP_020211983.1, WP_026299934.1, WP_020212647.1, WP_020212646.1, WP_020212826.1, WP_020214631.1, WP_020215008.1, WP_020215009.1, WP_020215011.1, WP_020215010.1, WP_081621373.1, WP_020211594.1, WP_020211779.1, WP_020212652.1